D-Glutamine and D-glutamate metabolism in Klebsiella huaxiensis
Subsystem of 2153354.10 (emmamglass/ProbioticsAndWomensHealth), a genome-scale metabolic model of Klebsiella huaxiensis. It holds 4 reactions and 6 genes.
The model file names no subsystems; reactions are grouped by the subsystem or pathway that their identifiers have in BiGG, VMH, KEGG or MetaCyc, so a group may be only a fragment of its pathway.
Identifiers like klw:DA718_23775 are KEGG genes, often of other species, which seem to stand in for this genome's matching genes.

1. UDP-N-acetylmuramate:L-alanine ligase (ADP-forming), EC 6.3.2.8
   UDP-MurNAc + ATP + L-Alanine => UDP-N-acetylmuramoyl-L-alanine + ADP + Phosphate + H+  (cytosol)
   Genes: klw:DA718_23775 or atm:ANT_23400

2. UDP-N-acetylmuramoyl-L-alanine:D-glutamate ligase(ADP-forming), EC 6.3.2.9
   UDP-N-acetylmuramoyl-L-alanine + ATP + D-Glutamate => UDP-N-acetylmuramoyl-L-alanyl-D-glutamate + ADP + Phosphate + H+  (cytosol)
   Genes: klw:DA718_23790

3. D-Glutamine amidohydrolase, EC 3.5.1.2, 3.5.1.35, 3.5.1.38
   D-Glutamine + H2O => NH3 + D-Glutamate  (cytosol)
   Genes: klw:DA718_15095 or klw:DA718_19640

4. Glutamate Racemase, EC 5.1.1.3
   L-Glutamate <=> D-Glutamate  (cytosol)
   Genes: klw:DA718_28650